Organism: Oryza sativa Indica Group
Source: PlantRegMap
Method: promoter scan with the factor's binding motif, no further support

Genes with the motif in their promoter (322):
BGIOSGA026590, BGIOSGA022664, BGIOSGA010929, BGIOSGA037894, BGIOSGA028885, BGIOSGA009173, BGIOSGA026083, BGIOSGA008294, BGIOSGA019786, BGIOSGA001884, BGIOSGA010098, BGIOSGA031498, BGIOSGA007455, BGIOSGA034787, BGIOSGA003049, BGIOSGA002100, BGIOSGA033942, BGIOSGA029913, BGIOSGA027630, BGIOSGA035894, BGIOSGA001515, BGIOSGA031985, BGIOSGA029848, BGIOSGA002724, BGIOSGA018601,
BGIOSGA023335, BGIOSGA005079, BGIOSGA006822, BGIOSGA010687, BGIOSGA009059, BGIOSGA039847, BGIOSGA029428, BGIOSGA040046, BGIOSGA028456, BGIOSGA008501, BGIOSGA030089, BGIOSGA009370, BGIOSGA012321, BGIOSGA001018, BGIOSGA007598, BGIOSGA040663, BGIOSGA017198, BGIOSGA011427, BGIOSGA001286, BGIOSGA016475, BGIOSGA014888, BGIOSGA022254, BGIOSGA039221, BGIOSGA032665, BGIOSGA009827,
BGIOSGA028759, BGIOSGA013271, BGIOSGA026227, BGIOSGA005178, BGIOSGA031767, BGIOSGA006724, BGIOSGA020521, BGIOSGA009258, BGIOSGA038983, BGIOSGA019227, BGIOSGA023251, BGIOSGA030314, BGIOSGA023609, BGIOSGA035284, BGIOSGA027523, BGIOSGA001460, BGIOSGA013392, BGIOSGA000003, BGIOSGA037941, BGIOSGA028458, BGIOSGA020336, BGIOSGA009029, BGIOSGA020912, BGIOSGA019452, BGIOSGA036208,
BGIOSGA023137, BGIOSGA039441, BGIOSGA021261, BGIOSGA013422, BGIOSGA039452, BGIOSGA035292, BGIOSGA030097, BGIOSGA012748, BGIOSGA013621, BGIOSGA013633, BGIOSGA004657, BGIOSGA018808, BGIOSGA004703, BGIOSGA021296, BGIOSGA000992, BGIOSGA012697, BGIOSGA026993, BGIOSGA012571, BGIOSGA000198, BGIOSGA019985, BGIOSGA040567, BGIOSGA026745, BGIOSGA028824, BGIOSGA012086, BGIOSGA017125,
BGIOSGA036938, BGIOSGA017613, BGIOSGA012993, BGIOSGA001477, BGIOSGA010775, BGIOSGA018187, BGIOSGA020063, BGIOSGA011556, BGIOSGA032274, BGIOSGA017384, BGIOSGA022301, BGIOSGA014699, BGIOSGA019720, BGIOSGA031840, BGIOSGA017411, BGIOSGA007706, BGIOSGA017249, BGIOSGA004277, BGIOSGA000882, BGIOSGA006150, BGIOSGA032502, BGIOSGA021792, BGIOSGA004900, BGIOSGA003681, BGIOSGA014022,
BGIOSGA031053, BGIOSGA021132, BGIOSGA037055, BGIOSGA015148, BGIOSGA019718, BGIOSGA037309, BGIOSGA017181, BGIOSGA000516, BGIOSGA006975, BGIOSGA036676, BGIOSGA034394, BGIOSGA003045, BGIOSGA031997, BGIOSGA020913, BGIOSGA038041, BGIOSGA024831, BGIOSGA016736, BGIOSGA026771, BGIOSGA014708, BGIOSGA015743, BGIOSGA019258, BGIOSGA001181, BGIOSGA008108, BGIOSGA036061, BGIOSGA000252,
BGIOSGA004477, BGIOSGA029074, BGIOSGA001714, BGIOSGA000097, BGIOSGA011104, BGIOSGA008676, BGIOSGA036223, BGIOSGA027441, BGIOSGA036028, BGIOSGA034036, BGIOSGA006540, BGIOSGA001029, BGIOSGA019655, BGIOSGA001046, BGIOSGA015393, BGIOSGA026658, BGIOSGA018834, BGIOSGA001461, BGIOSGA028991, BGIOSGA002529, BGIOSGA014443, BGIOSGA030913, BGIOSGA036933, BGIOSGA029247, BGIOSGA010455,
BGIOSGA009201, BGIOSGA017543, BGIOSGA015829, BGIOSGA007039, BGIOSGA015992, BGIOSGA000410, BGIOSGA032406, BGIOSGA015264, BGIOSGA006908, BGIOSGA034058, BGIOSGA026222, BGIOSGA034942, BGIOSGA014815, BGIOSGA017783, BGIOSGA031775, BGIOSGA006008, BGIOSGA011653, BGIOSGA019576, BGIOSGA039652, BGIOSGA034035, BGIOSGA001068, BGIOSGA029474, BGIOSGA014338, BGIOSGA000508, BGIOSGA015657,
BGIOSGA027384, BGIOSGA001637, BGIOSGA019286, BGIOSGA032456, BGIOSGA023693, BGIOSGA013733, BGIOSGA033066, BGIOSGA028696, BGIOSGA021773, BGIOSGA021720, BGIOSGA017649, BGIOSGA025847, BGIOSGA009588, BGIOSGA034189, BGIOSGA037660, BGIOSGA040138, BGIOSGA035835, BGIOSGA013921, BGIOSGA036473, BGIOSGA024524, BGIOSGA016638, BGIOSGA035490, BGIOSGA031210, BGIOSGA023449, BGIOSGA036759,
BGIOSGA009410, BGIOSGA023048, BGIOSGA020381, BGIOSGA037170, BGIOSGA031682, BGIOSGA011624, BGIOSGA009446, BGIOSGA037438, BGIOSGA009828, BGIOSGA016145, BGIOSGA037575, BGIOSGA014883, BGIOSGA036777, BGIOSGA011200, BGIOSGA037581, BGIOSGA028562, BGIOSGA007814, BGIOSGA004375, BGIOSGA025181, BGIOSGA032938, BGIOSGA024030, BGIOSGA004778, BGIOSGA003888, BGIOSGA008233, BGIOSGA038706,
BGIOSGA025525, BGIOSGA002954, BGIOSGA015052, BGIOSGA016213, BGIOSGA008889, BGIOSGA023194, BGIOSGA016935, BGIOSGA034163, BGIOSGA024205, BGIOSGA019491, BGIOSGA002390, BGIOSGA036038, BGIOSGA011849, BGIOSGA026970, BGIOSGA001071, BGIOSGA004636, BGIOSGA015638, BGIOSGA005923, BGIOSGA002577, BGIOSGA024366, BGIOSGA037308, BGIOSGA033630, BGIOSGA007768, BGIOSGA040611, BGIOSGA027706,
BGIOSGA012232, BGIOSGA004008, BGIOSGA033982, BGIOSGA035044, BGIOSGA027111, BGIOSGA020304, BGIOSGA004445, BGIOSGA013516, BGIOSGA029917, BGIOSGA023741, BGIOSGA029077, BGIOSGA014626, BGIOSGA017862, BGIOSGA026240, BGIOSGA015217, BGIOSGA029847, BGIOSGA033331, BGIOSGA000501, BGIOSGA029849, BGIOSGA039973, BGIOSGA030389, BGIOSGA035039, BGIOSGA034574, BGIOSGA000297, BGIOSGA036138,
BGIOSGA034953, BGIOSGA025121, BGIOSGA038565, BGIOSGA034729, BGIOSGA018894, BGIOSGA019252, BGIOSGA001324, BGIOSGA002403, BGIOSGA038675, BGIOSGA038486, BGIOSGA021953, BGIOSGA005270, BGIOSGA039365, BGIOSGA004738, BGIOSGA034709, BGIOSGA004742, BGIOSGA036879, BGIOSGA016575, BGIOSGA028772, BGIOSGA022571, BGIOSGA010168, BGIOSGA033268

Regulon: BGIOSGA014649 targets
